Pathway: Two-component system - Caproiciproducens sp. NJN-50
KEGG pathway capr02020
Organism: Caproiciproducens sp. NJN-50 (Prokaryotes > Bacteria > Clostridia > Caproiciproducens)
Derived from the reference map by orthology, which does not show that the pathway is active here.
Only part of this genome's gene assignments is listed here.
Class: Environmental Information Processing > Signal transduction

[Interactions and regulation (reference wiring, genes placed by orthology)]
  Orthophosphate is linked to EQM14_09680 [phoR] (relation type not given).
  Potassium cation activates EQM14_06465 [kdpD].
  Acetoacetate is linked to EQM14_02325 [atoS] (relation type not given).
  The complex of EQM14_13315 [cheA] + EQM14_01220 [mcp] activates EQM14_13305 [cheB] by phosphorylation.
  EQM14_13305 [cheB] inhibits EQM14_01220 [mcp] by demethylation.
  EQM14_13310 [cheR] activates EQM14_01220 [mcp] by methylation.
  Succinate/Fumarate is linked to EQM14_12670 [dctS] (relation type not given).
  EQM14_15030 [dctP] activates EQM14_12670 [dctS].

[Genes]
  EQM14_03605: NAD-dependent malic enzyme [K00027; EC 1.1.1.38]
  EQM14_05480: NADP-dependent malic enzyme [K00027; EC 1.1.1.38]
  EQM14_06520: NADP-dependent malic enzyme [K00027; EC 1.1.1.38]
  EQM14_12675: NAD-dependent malic enzyme [K00027; EC 1.1.1.38]
  EQM14_13310: protein-glutamate O-methyltransferase CheR [K00575; EC 2.1.1.80]
  EQM14_03075: thiolase family protein [K00626; EC 2.3.1.9]
  EQM14_06420: acetyl-CoA C-acetyltransferase [K00626; EC 2.3.1.9]
  EQM14_12285: acetyl-CoA C-acetyltransferase [K00626; EC 2.3.1.9]
  citF (EQM14_02665): citrate lyase subunit alpha [K01643; EC 2.8.3.10]
  citE (EQM14_02660): citrate (pro-3S)-lyase subunit beta [K01644; EC 4.1.3.34]
  citD (EQM14_02655): citrate lyase subunit gamma (acyl carrier protein) [K01646]
  citD (EQM14_05370): citrate lyase subunit gamma (acyl carrier protein) [K01646]
  citC (EQM14_02670): [citrate (pro-3S)-lyase] ligase [K01910; EC 6.2.1.22]
  EQM14_00785: glutamine synthetase type III [K01915; EC 6.3.1.2]
  EQM14_00850: glutamine synthetase [K01915; EC 6.3.1.2]
  glnA (EQM14_07980): type I glutamate--ammonia ligase [K01915; EC 6.3.1.2]
  EQM14_15670: phosphate ABC transporter substrate-binding protein [K02040]
  dnaA (EQM14_00005): chromosomal replication initiator protein [K02313]
  EQM14_13445: motility protein A [K02556]
  rpoN (EQM14_03100): RNA polymerase sigma-54 factor [K03092]
  EQM14_01220: methyl-accepting chemotaxis protein [K03406]
  EQM14_13315: chemotaxis protein CheA [K03407; EC 2.7.13.3]
  EQM14_13305: chemotaxis response regulator protein-glutamate methylesterase [K03412; EC 3.1.1.61, 3.5.1.44]
  EQM14_00660: trypsin-like serine protease [K04771; EC 3.4.21.107]
  EQM14_15600: trypsin-like serine protease [K04771; EC 3.4.21.107]
  EQM14_06755: D-alanyl-D-alanine carboxypeptidase family protein [K07260; EC 3.4.17.14]
  EQM14_07495: hypothetical protein [K07260; EC 3.4.17.14]
  EQM14_09680: HAMP domain-containing protein [K07636; EC 2.7.13.3]
  EQM14_06465: DUF4118 domain-containing protein [K07646; EC 2.7.13.3]
  spo0A (EQM14_13055): two-component system, response regulator, stage 0 sporulation protein A [K07699]
  EQM14_02325: GHKL domain-containing protein [K07710; EC 2.7.13.3]
  EQM14_03950: sensor histidine kinase [K07718; EC 2.7.13.3]
  EQM14_11800: sensor histidine kinase [K07718; EC 2.7.13.3]
  EQM14_02570: Tat pathway signal protein [K07793]
  EQM14_02615: Tat pathway signal protein [K07793]
  EQM14_02650: tripartite tricarboxylate transporter permease [K07793]
  EQM14_03470: Tat pathway signal protein [K07793]
  EQM14_03525: hypothetical protein [K07793]
  EQM14_03585: C4-dicarboxylate ABC transporter [K07793]
  EQM14_03665: C4-dicarboxylate ABC transporter permease [K07793]
  EQM14_04435: C4-dicarboxylate ABC transporter permease [K07793]
  EQM14_04730: hypothetical protein [K07793]
  EQM14_07250: Tat pathway signal protein [K07793]
  EQM14_09825: C4-dicarboxylate ABC transporter permease [K07793]
  EQM14_10220: Tat pathway signal protein [K07793]
  EQM14_11280: transporter [K07793]
  EQM14_13115: Tat pathway signal protein [K07793]
  EQM14_02565: tripartite tricarboxylate transporter TctB family protein [K07794]
  EQM14_02610: tripartite tricarboxylate transporter TctB family protein [K07794]
  EQM14_02645: tripartite tricarboxylate transporter TctB family protein [K07794]
  EQM14_03465: tripartite tricarboxylate transporter TctB family protein [K07794]
  EQM14_03530: tripartite tricarboxylate transporter TctB family protein [K07794]
  EQM14_03580: tripartite tricarboxylate transporter TctB family protein [K07794]
  EQM14_04430: tripartite tricarboxylate transporter TctB family protein [K07794]
  EQM14_07245: tripartite tricarboxylate transporter TctB family protein [K07794]
  EQM14_09830: tripartite tricarboxylate transporter TctB family protein [K07794]
  EQM14_10215: tripartite tricarboxylate transporter TctB family protein [K07794]
  EQM14_13120: tripartite tricarboxylate transporter TctB family protein [K07794]
  EQM14_02640: tripartite tricarboxylate transporter substrate binding protein [K07795]
  EQM14_03535: hypothetical protein [K07795]
  EQM14_03660: tripartite tricarboxylate transporter substrate binding protein [K07795]
  EQM14_04425: tripartite tricarboxylate transporter substrate binding protein [K07795]
  EQM14_04740: tripartite tricarboxylate transporter substrate binding protein [K07795]
  EQM14_07255: tripartite tricarboxylate transporter substrate binding protein [K07795]
  EQM14_11290: tripartite tricarboxylate transporter substrate binding protein [K07795]
  EQM14_02025: MFS transporter [K08177]
  EQM14_15030: TRAP transporter substrate-binding protein [K11688]
  EQM14_04660: TRAP transporter large permease [K11690]
  EQM14_10050: TRAP transporter large permease [K11690]
  EQM14_12670: sensor histidine kinase [K11691; EC 2.7.13.3]
  citX (EQM14_02675): citrate lyase holo-[acyl-carrier protein] synthase [K13927; EC 2.7.7.61, 2.4.2.52]
  EQM14_05200: sensor histidine kinase [K18940; EC 2.7.13.3]
  EQM14_13925: HAMP domain-containing protein [K18940; EC 2.7.13.3]
  EQM14_06575: HAMP domain-containing histidine kinase [K20487; EC 2.7.13.3]
